L-arginine biosynthesis in Xenorhabdus szentirmaii DSM 16338

Class: Amino-acid biosynthesis. Proteins placed by automatic annotation (unreviewed entries).

Sub-pathway: L-ornithine from N(2)-acetyl-L-ornithine (linear)
Step 1 of 1: acetylornithine deacetylase (EC 3.5.1.16). Genes: argE (XSR1_40180, W1J2S0)
  N(2)-acetyl-L-ornithine + H2O = L-ornithine + acetate [RHEA:15941]

Sub-pathway: N(2)-acetyl-L-ornithine from L-glutamate
Step 1 of 4: amino-acid N-acetyltransferase (EC 2.3.1.1). Genes: argA (XSR1_20067, W1IYD5)
  L-glutamate + acetyl-CoA = N-acetyl-L-glutamate + CoA + H(+) [RHEA:24292]
Step 2 of 4: acetylglutamate kinase (EC 2.7.2.8). Genes: argB (XSR1_40182, W1J258)
  N-acetyl-L-glutamate + ATP = N-acetyl-L-glutamyl 5-phosphate + ADP [RHEA:14629]
Step 3 of 4: N-acetyl-gamma-glutamyl-phosphate reductase (EC 1.2.1.38). Genes: argC (XSR1_40181, W1J097)
  N-acetyl-L-glutamate 5-semialdehyde + phosphate + NADP(+) = N-acetyl-L-glutamyl 5-phosphate + NADPH + H(+) [RHEA:21588]
Step 4 of 4: acetylornithine transaminase (EC 2.6.1.11); succinyldiaminopimelate transaminase (EC 2.6.1.17). Genes: astC (XSR1_210048, W1IXQ7)
  N(2)-acetyl-L-ornithine + 2-oxoglutarate = N-acetyl-L-glutamate 5-semialdehyde + L-glutamate [RHEA:18049]
  N-succinyl-(2S,6S)-2,6-diaminopimelate + 2-oxoglutarate = (S)-2-succinylamino-6-oxoheptanedioate + L-glutamate [RHEA:11960]

Sub-pathway: carbamoyl phosphate from bicarbonate
Step 1 of 1: carbamoyl-phosphate synthase (glutamine-hydrolyzing) (EC 6.3.5.5). Genes: carA (XSR1_490003, W1J1C3)
  hydrogencarbonate + L-glutamine + 2 ATP + H2O = carbamoyl phosphate + L-glutamate + 2 ADP + phosphate + 2 H(+) [RHEA:18633]
  L-glutamine + H2O = L-glutamate + NH4(+) [RHEA:15889]
Step 1 of 1: carbamoyl-phosphate synthase (glutamine-hydrolyzing) (EC 6.3.5.5); carbamoyl-phosphate synthase (ammonia) (EC 6.3.4.16). Genes: carB (XSR1_490002, W1J505)
  hydrogencarbonate + L-glutamine + 2 ATP + H2O = carbamoyl phosphate + L-glutamate + 2 ADP + phosphate + 2 H(+) [RHEA:18633]
  hydrogencarbonate + NH4(+) + 2 ATP = carbamoyl phosphate + 2 ADP + phosphate + 2 H(+) [RHEA:18029]

Sub-pathway: L-arginine from L-ornithine and carbamoyl phosphate
Step 2 of 3: argininosuccinate synthase (EC 6.3.4.5). Genes: argG (XSR1_40183, W1J0B4)
  L-citrulline + L-aspartate + ATP = 2-(N(omega)-L-arginino)succinate + AMP + diphosphate + H(+) [RHEA:10932]
Step 3 of 3: argininosuccinate lyase (EC 4.3.2.1). Genes: argH (XSR1_40184, W1J3X3)
  2-(N(omega)-L-arginino)succinate = fumarate + L-arginine [RHEA:24020]

Not placed at a step:
Other members. Genes: argR (XSR1_250061, W1IYH5), argG (XSR1_40034, W1IZT6)
